Pathway: Sphingolipid metabolism - Serratia inhibens
KEGG pathway sply00600
Organism: Serratia inhibens (Prokaryotes > Bacteria > Enterobacteria > Serratia)
Projected from a reference pathway through KEGG orthologs, so not all of it need apply to this organism.
Class: Metabolism > Lipid metabolism

[Reactions]
* Digalactosylceramide => Galactosylceramide. Digalactosylceramide + H2O <=> Galactosylceramide + D-Galactose (R04019, EC 3.2.1.22). Catalysed by alpha-galactosidase: melA (Q5A_016145).
* Lactosylceramide => Glucosylceramide. Lactosylceramide + H2O <=> Glucosylceramide + D-Galactose (R03355, EC 3.2.1.23). Catalysed by beta-galactosidase: lacZ (Q5A_016535).
* Gangliotriaosylceramide-II3 sulfate => Lactosylceramide sulfate. Gangliotriaosylceramide-II3 sulfate + H2O <=> Lactosylceramide sulfate + N-Acetyl-D-galactosamine (R12963, EC 3.2.1.52). Catalysed by hexosaminidase: chb (Q5A_006180).
* Globoside => alpha-D-Galactosyl-(1->4)-beta-D-galactosyl-(1->4)-beta-D-glucosyl-(1<->1)-ceramide. alpha-D-Galactosyl-(1->4)-beta-D-galactosyl-(1->4)-beta-D-glucosyl-(1<->1)-ceramide + N-Acetyl-D-galactosamine <=> Globoside + H2O (R04184, EC 3.2.1.52). Catalysed by hexosaminidase: chb.
* alpha-D-Galactosyl-(1->4)-beta-D-galactosyl-(1->4)-beta-D-glucosyl-(1<->1)-ceramide => Lactosylceramide. alpha-D-Galactosyl-(1->4)-beta-D-galactosyl-(1->4)-beta-D-glucosyl-(1<->1)-ceramide + H2O <=> D-Galactose + Lactosylceramide (R03618, EC 3.2.1.22). Catalysed by alpha-galactosidase: melA.
* N-Acetyl-D-galactosaminyl-(N-acetylneuraminyl)-D-galactosyl-D-glucosylceramide => GM3. N-Acetyl-D-galactosaminyl-(N-acetylneuraminyl)-D-galactosyl-D-glucosylceramide + H2O <=> GM3 + N-Acetyl-D-galactosamine (R04586, EC 3.2.1.52). Catalysed by hexosaminidase: chb.
* GA2 => Lactosylceramide. GA2 + H2O <=> Lactosylceramide + N-Acetyl-D-galactosamine (R03492, EC 3.2.1.52). Catalysed by hexosaminidase: chb.

[Compounds on the reference map, across all species]
L-Serine; Palmitoyl-CoA; N-Acylsphingosine; Sphingosine; Ethanolamine phosphate; Sphingomyelin; Sphinganine; Sphinganine 1-phosphate; Glucosylceramide; Lactosylceramide; Psychosine; Galactosylceramide; 3-Dehydrosphinganine; Ceramide 1-phosphate; D-Glucosylsphingosine; Globoside; Lactosylceramide sulfate; Sphingosyl-phosphocholine; GM3; alpha-D-Galactosyl-(1->4)-beta-D-galactosyl-(1->4)-beta-D-glucosyl-(1<->1)-ceramide; N-Acetyl-D-galactosaminyl-(N-acetylneuraminyl)-D-galactosyl-D-glucosylceramide; D-Galactosyl-N-acetyl-D-galactosaminyl-(N-acetylneuraminyl)-D-galactosyl-D-glucosylceramide; Ceramide 2-aminoethylphosphonate; Ceramide phosphoethanolamine; Sphingosine 1-phosphate; Sulfatide; Digalactosylceramide; Digalactosylceramide sulfate; GM4; GA2; GA1; Dihydroceramide; Phytosphingosine; Phytoceramide; Gangliotriaosylceramide-II3 sulfate

[Related pathways]
* Glycine, serine and threonine metabolism
